Lipoprotein biosynthesis (signal peptide cleavage) in Thiohalorhabdus denitrificans

Class: Protein modification. Proteins placed by automatic annotation (unreviewed entries).

Other members. Genes: lspA (SAMN05661077_2271, A0A0P9GKH8)
